FAD biosynthesis in Duganella guangzhouensis

Class: Cofactor biosynthesis. Proteins placed by automatic annotation (unreviewed entries).

Sub-pathway: FAD from FMN
Step 1 of 1: FAD synthase (EC 2.7.7.2); riboflavin kinase (EC 2.7.1.26). Genes: GJ699_19330 (A0A6I2L241)
  FMN + ATP + H(+) = FAD + diphosphate [RHEA:17237]
  riboflavin + ATP = FMN + ADP + H(+) [RHEA:14357]
